Prostaglandin biosynthesis in Raphanus sativus

Class: Lipid metabolism. Proteins placed by automatic annotation (unreviewed entries).

Member: prostaglandin-E synthase (EC 5.3.99.3). Genes: LOC108819600 (A0A6J0KM87)
  prostaglandin H2 = prostaglandin E2 [RHEA:12893]
  prostaglandin H2 = (12S)-hydroxy-(5Z,8E,10E)-heptadecatrienoate + malonaldehyde [RHEA:48644]
